MapMan bin: Vesicle trafficking > post-Golgi trafficking > clathrin coated vesicle (CCV) machinery > AP-3 cargo adaptor complex
Species: Setaria italica
Database: MapMan bin assignment (PLAZA 5.0)
Identifier: 22.3.1.4
Parent bin: Vesicle trafficking > post-Golgi trafficking > clathrin coated vesicle (CCV) machinery
Child terms with annotated genes: Vesicle trafficking > post-Golgi trafficking > clathrin coated vesicle (CCV) machinery > AP-3 cargo adaptor complex > large subunit delta (AP3D) (1); Vesicle trafficking > post-Golgi trafficking > clathrin coated vesicle (CCV) machinery > AP-3 cargo adaptor complex > large subunit beta (AP3B) (1); Vesicle trafficking > post-Golgi trafficking > clathrin coated vesicle (CCV) machinery > AP-3 cargo adaptor complex > medium subunit mu (AP3M) (1); Vesicle trafficking > post-Golgi trafficking > clathrin coated vesicle (CCV) machinery > AP-3 cargo adaptor complex > small subunit sigma (AP3S) (2)

Vesicle trafficking > post-Golgi trafficking > clathrin coated vesicle (CCV) machinery > AP-3 cargo adaptor complex > large subunit delta (AP3D) (1):
- Seita.5G180300

Vesicle trafficking > post-Golgi trafficking > clathrin coated vesicle (CCV) machinery > AP-3 cargo adaptor complex > large subunit beta (AP3B) (1):
- Seita.5G469000

Vesicle trafficking > post-Golgi trafficking > clathrin coated vesicle (CCV) machinery > AP-3 cargo adaptor complex > medium subunit mu (AP3M) (1):
- Seita.3G260300

Vesicle trafficking > post-Golgi trafficking > clathrin coated vesicle (CCV) machinery > AP-3 cargo adaptor complex > small subunit sigma (AP3S) (2):
- Seita.6G215300
- Seita.9G480500
